Cysteine biosynthesis in Planctomyces SH-PL14

Genome GCF_001610835.1 (Planctomycetota); 7 of 8 orthologous groups present.

- MET3, Sulfate adenylyltransferase small subunit (COG2046; EC 2.7.7.4): VT03_RS24085 (WP_075095364.1, 419 aa)
  sulfate + ATP + H(+) = adenosine 5'-phosphosulfate + diphosphate
- CysC, Adenylylsulfate kinase (COG0529; EC 2.7.1.25): VT03_RS19415 (WP_075094517.1, 220 aa)
  adenosine 5'-phosphosulfate + ATP = 3'-phosphoadenylyl sulfate + ADP + H(+)
- CysH, Phosphoadenylyl sulfate (PAPS) reductase (COG0175; EC 1.8.4.8): VT03_RS15765 (WP_075093856.1, 263 aa)
  [thioredoxin]-disulfide + sulfite + adenosine 3',5'-bisphosphate + 2 H(+) = [thioredoxin]-dithiol + 3'-phosphoadenylyl sulfate
- CysJ, Sulfite reductase alpha subunit (flavoprotein) (COG0369; EC 1.8.1.2): VT03_RS13145 (WP_075093390.1, 538 aa)
  hydrogen sulfide + 3 NADP(+) + 3 H2O = sulfite + 3 NADPH + 4 H(+)
- CysI, Sulfite reductase beta subunit (hemoprotein) (COG0155; EC 1.8.1.2): VT03_RS07750 (WP_075092460.1, 563 aa), VT03_RS13140 (WP_156514465.1, 610 aa)
  hydrogen sulfide + 3 NADP(+) + 3 H2O = sulfite + 3 NADPH + 4 H(+)
- CysE, Serine acetyltransferase (COG1045; EC 2.3.1.30): VT03_RS06315 (WP_075092209.1, 311 aa), VT03_RS24385 (WP_075095418.1, 278 aa), VT03_RS29135 (WP_231870548.1, 273 aa)
  L-serine + acetyl-CoA = O-acetyl-L-serine + CoA
- CysK, Cysteine synthase (COG0031; EC 2.5.1.47): VT03_RS25440 (WP_075095600.1, 310 aa), VT03_RS29095 (WP_082846624.1, 336 aa), VT03_RS29130 (WP_075096253.1, 313 aa)
  O-acetyl-L-serine + hydrogen sulfide = L-cysteine + acetate
Not found in this genome: CysN (COG2895)
